Organism: Chenopodium quinoa
Source: MapMan bin assignment (MapMan store resource 546)

Genes assigned to this bin (2):
- aur62005117-ra
- aur62000858-ra

MapMan bin: Cellular respiration > glycolysis > cytosolic glycolysis > phosphoglycerate mutase
Identifier: 2.1.1.6
Parent bin: Cellular respiration > glycolysis > cytosolic glycolysis
